AMP biosynthesis via salvage pathway in Aeromonas salmonicida subsp. pectinolytica 34mel

Class: Purine metabolism. Proteins placed by automatic annotation (unreviewed entries).

Sub-pathway: AMP from ADP
Step 1 of 1: adenylate kinase (EC 2.7.4.3). Genes: adk (Asalp_28670, T0PQ14)
  AMP + ATP = 2 ADP [RHEA:12973]

Sub-pathway: AMP from adenine
Step 1 of 1: adenine phosphoribosyltransferase (EC 2.4.2.7). Genes: apt (Asalp_24570, T0QZT2)
  AMP + diphosphate = 5-phospho-alpha-D-ribose 1-diphosphate + adenine [RHEA:16609]
